MapMan bin: Protein translocation > endoplasmic reticulum > co-translational insertion system > accessory component Sec62
Species: Erigeron canadensis
Database: MapMan bin assignment (PLAZA 5.0)
Identifier: 23.3.1.4
Parent bin: Protein translocation > endoplasmic reticulum > co-translational insertion system

Genes assigned to this bin (1):
- ECA233G1578
